Organism: Victivallis lenta. Proteins placed by automatic annotation (unreviewed entries).

Sub-pathway: 7,8-dihydroneopterin triphosphate from GTP
Step 1 of 1: GTP cyclohydrolase I (EC 3.5.4.16). Genes: folE (FYJ85_06685, A0A844G2R3)
  GTP + H2O = 7,8-dihydroneopterin 3'-triphosphate + formate + H(+) [RHEA:17473]

Pathway: 7,8-dihydroneopterin triphosphate biosynthesis (cofactor biosynthesis) in Victivallis lenta.
